Organism: Cedecea neteri. Proteins placed by automatic annotation (unreviewed entries).

Sub-pathway: propanoate from L-threonine
Step 1 of 4: threonine ammonia-lyase (EC 4.3.1.19); L-serine ammonia-lyase (EC 4.3.1.17). Genes: JT31_15945 (A0A089Q185)
  L-threonine = 2-oxobutanoate + NH4(+) [RHEA:22108]
  L-serine = pyruvate + NH4(+) [RHEA:19169]

Pathway: L-threonine degradation via propanoate pathway (amino-acid degradation) in Cedecea neteri.
